One subsystem of EMBL GEMs Porphyrobacter tepidarius DSM 10594, a genome-scale metabolic model of Porphyrobacter tepidarius DSM 10594: 4 reactions and 4 genes.
The model file names no subsystems; reactions are grouped by the subsystem or pathway that their identifiers have in BiGG, VMH, KEGG or MetaCyc, so a group may be only a fragment of its pathway.

1. Glycine C acetyltransferase  irreversible, EC 2.3.1.37
   L-2-Amino-3-oxobutanoate + Coenzyme A -> Acetyl-CoA + Glycine  (cytosol)
   Genes: WP_086618901.1

2. HSDx, EC 1.1.1.3
   L-Homoserine + Nicotinamide adenine dinucleotide <-> L-Aspartate 4-semialdehyde + H+ + Nicotinamide adenine dinucleotide - reduced  (cytosol)
   Genes: WP_086618751.1

3. L-allo-Threonine Aldolase, EC 4.1.2.5
   L-Allo-threonine -> Acetaldehyde + Glycine  (cytosol)
   Genes: WP_086618471.1 or WP_086618795.1

4. Threonine aldolase, EC 4.1.2.5
   L-Threonine -> Acetaldehyde + Glycine  (cytosol)
   Genes: WP_086618471.1 or WP_086618795.1

Genes: WP_086618901.1, WP_086618751.1, WP_086618471.1, WP_086618795.1

Subsystem: Glycine, serine, alanine, and threonine metabolism